# Cornified envelope formation - Reichenbachiella carrageenanivorans
KEGG pathway rcg04382
Organism: Reichenbachiella carrageenanivorans (Prokaryotes > Bacteria > Bacteroidota > Reichenbachiella)
The steps and any description are KEGG's general ones. This genome's genes are matched to them by orthology.
Class: Organismal Systems > Development and regeneration

[Genes]
N7E81_02520: pyridoxal phosphate-dependent aminotransferase family protein [K00654; EC 2.3.1.50]
hutH (N7E81_09615): histidine ammonia-lyase [K01745; EC 4.3.1.3]
